# RNA polymerase - Populus euphratica (Euphrates poplar)
KEGG pathway peu03020
Organism: Populus euphratica (Euphrates poplar) (Eukaryotes > Plants > Eudicots > Willow family)
Derived from the reference map by orthology, which does not show that the pathway is active here.
Class: Genetic Information Processing > Transcription

Genes
  rpoB (20160422): RNA polymerase beta subunit [K03043; EC 2.7.7.6]
  rpoC2 (20160420): RNA polymerase beta' subunit [K03046; EC 2.7.7.6]
  rpoC1 (20160421): RNA polymerase beta [K03046; EC 2.7.7.6]
  rpoA (20160478): RNA polymerase alpha subunit [K03040; EC 2.7.7.6]
  NRPB2 (105128036): DNA-directed RNA polymerase II subunit RPB2 [K03010; EC 2.7.7.6]
  NRPB1 (105124082): DNA-directed RNA polymerase II subunit 1 [K03006; EC 2.7.7.6]
  105108385: DNA-directed RNA polymerases II, IV and V subunit 3-like [K03011]
  NRPB11 (105110733): DNA-directed RNA polymerases II, IV and V subunit 11 isoform X1 [K03008]
  105126425: DNA-directed RNA polymerase II subunit 4 [K03012]
  105136461: DNA-directed RNA polymerases IV and V subunit 4 isoform X1 [K03012]
  105123875: DNA-directed RNA polymerase II subunit 4 [K03012]
  105123877: DNA-directed RNA polymerase II subunit 4 [K03012]
  NRPB7 (105112643): DNA-directed RNA polymerase II subunit RPB7 [K03015]
  NRPB9A (105122678): DNA-directed RNA polymerases II, IV and V subunit 9A [K03017]
  105115018: DNA-directed RNA polymerases II, IV and V subunit 9B-like [K03017]
  NRPC2 (105110075): DNA-directed RNA polymerase III subunit RPC2 isoform X1 [K03021; EC 2.7.7.6]
  NRPC1 (105111805): DNA-directed RNA polymerase III subunit rpc1 [K03018; EC 2.7.7.6]
  RPC14 (105133106): DNA-directed RNA polymerases I and III subunit RPAC2 [K03020]
  RPAC43 (105135592): DNA-directed RNA polymerases I and III subunit RPAC1 [K03027]
  105142676: uncharacterized protein LOC105142676 isoform X1 [K03023]
  105140725: uncharacterized protein LOC105140725 isoform X1 [K03026]
  105128134: DNA-directed RNA polymerase III subunit rpc4-like [K03026]
  105126545: DNA-directed RNA polymerase III subunit RPC5 [K14721]
  105113825: DNA-directed RNA polymerase III subunit RPC6-like [K03025]
  105142307: DNA-directed RNA polymerase III subunit RPC6-like [K03025]
  105109856: DNA-directed RNA polymerase III subunit RPC6-like isoform X1 [K03025]
  105119106: DNA-directed RNA polymerase III subunit RPC7-like isoform X1 [K03024]
  105115712: DNA-directed RNA polymerase III subunit RPC7-like isoform X1 [K03024]
  105126772: DNA-directed RNA polymerase III subunit RPC8-like isoform X1 [K03022]
  105128663: DNA-directed RNA polymerase III subunit RPC8-like isoform X1 [K03022]
  105115988: calsequestrin-2-like [K25304]
  105130361: calsequestrin-2-like [K25304]
  105135920: DNA-directed RNA polymerase III subunit RPC10-like isoform X1 [K03019]
  NRPA2 (105108128): DNA-directed RNA polymerase I subunit rpa2 [K03002; EC 2.7.7.6]
  NRPA1 (105122731): DNA-directed RNA polymerase I subunit rpa1 [K02999; EC 2.7.7.6]
  105125096: DNA-directed RNA polymerase I subunit RPA12 [K03000]
  105113306: DNA-directed RNA polymerase I subunit rpa49-like [K03005]
  105118108: DNA-directed RNA polymerase I subunit rpa49-like [K03005]
  NRPB5 (105118090): DNA-directed RNA polymerases II and IV subunit 5A [K03013]
  105108016: DNA-directed RNA polymerase V subunit 5A-like [K03013]
  105108084: DNA-directed RNA polymerase V subunit 5C-like [K03013]
  105107399: DNA-directed RNA polymerase V subunit 5C-like [K03013]
  105129624: DNA-directed RNA polymerases II, IV and V subunit 6A [K03014]
  105137529: DNA-directed RNA polymerases II, IV and V subunit 6A-like [K03014]
  105134658: DNA-directed RNA polymerases II, IV and V subunit 8B-like [K03016]
  105111328: DNA-directed RNA polymerases II, IV and V subunit 8B-like isoform X1 [K03016]
  105112130: DNA-directed RNA polymerases II, IV and V subunit 8B-like isoform X1 [K03016]
  105112131: DNA-directed RNA polymerases II, IV and V subunit 8B-like [K03016]
  105128182: DNA-directed RNA polymerases I, II, and III subunit RPABC5 [K03007]
  105136317: DNA-directed RNA polymerases I, II, and III subunit RPABC5 [K03007]
  105128991: DNA-directed RNA polymerase IV subunit 1 [K16250; EC 2.7.7.6]
  105118297: DNA-directed RNA polymerase IV subunit 1-like [K16250; EC 2.7.7.6]
  105122801: DNA-directed RNA polymerase V subunit 1-like [K16251; EC 2.7.7.6]
  105134099: DNA-directed RNA polymerases IV and V subunit 2-like [K16252; EC 2.7.7.6]
  105129978: DNA-directed RNA polymerase V subunit 7-like [K16253]
  105129979: DNA-directed RNA polymerase V subunit 7-like [K16253]
  105129486: DNA-directed RNA polymerase V subunit 7-like [K16253]
